Pathway: Mannose type O-glycan biosynthesis - Bos indicus (zebu cattle)
KEGG pathway biu00515
Organism: Bos indicus (zebu cattle) (Eukaryotes > Animals > Mammals > Artiodactyla)
Genes are placed on KEGG's reference pathway by orthology. The organism may not use every step.
Class: Metabolism > Glycan biosynthesis and metabolism

[O-glycan biosynthesis, mannose type (core M3) (module M00872, complete in this genome)]
1) Dolichyl phosphate D-mannose + [Protein]-L-serine => (Man)1 (Ser/Thr)1. Dolichyl phosphate D-mannose + [Protein]-L-serine <=> Dolichyl phosphate + G13027 (R07620, EC 2.4.1.109). Catalysed by dolichyl-phosphate-mannose-protein mannosyltransferase: POMT2 (109565378), POMT1 (109566559).
2) (Man)1 (Ser/Thr)1 => (GlcNAc)1 (Man)1 (Ser/Thr)1. UDP-N-acetyl-D-glucosamine + G13027 <=> UDP + G13087 (R11407, EC 2.4.1.312). Catalysed by protein O-mannose beta-1,4-N-acetylglucosaminyltransferase: POMGNT2 (109576335).
3) (GlcNAc)1 (Man)1 (Ser/Thr)1 => O-mannose core M3. G13087 + UDP-N-acetyl-D-galactosamine <=> O-mannose core M3 + UDP (R12292, EC 2.4.1.313). Catalysed by beta-1,3-N-acetylgalactosaminyltransferase 2: B3GALNT2 (109553768).
4) O-mannose core M3 => Phospho-core M3. O-mannose core M3 + ATP <=> Phospho-core M3 + ADP (R12293, EC 2.7.1.183). Catalysed by glycoprotein-mannosyl O6-kinase: POMK (109553500).
5) New starting compound: CTP + D-Ribitol 5-phosphate => CDP-ribitol. CTP + D-Ribitol 5-phosphate <=> Diphosphate + CDP-ribitol (R02921, EC 2.7.7.40). Catalysed by D-ribitol-5-phosphate cytidylyltransferase: CRPPA (109557272).
6) CDP-ribitol + Phospho-core M3 => (GalNAc)1 (GlcNAc)1 (Man)1 (Rib-ol)1 (P)2 (Ser/Thr)1. Phospho-core M3 + CDP-ribitol <=> G13093 + CMP (R12294, EC 2.7.8.-). Catalysed by fukutin: FKTN (109562594).
7) (GalNAc)1 (GlcNAc)1 (Man)1 (Rib-ol)1 (P)2 (Ser/Thr)1 => (GalNAc)1 (GlcNAc)1 (Man)1 (Rib-ol)2 (P)3 (Ser/Thr)1. G13093 + CDP-ribitol <=> G13094 + CMP (R12295, EC 2.7.8.-). Catalysed by fukutin-related protein: FKRP (109572836).
8) (GalNAc)1 (GlcNAc)1 (Man)1 (Rib-ol)2 (P)3 (Ser/Thr)1 => (GalNAc)1 (GlcNAc)1 (Man)1 (Rib-ol)2 (Xyl)1 (P)3 (Ser/Thr)1. UDP-D-xylose + G13094 <=> UDP + G13095 (R12244, EC 2.4.2.61). Catalysed by alpha-dystroglycan beta1,4-xylosyltransferase: RXYLT1 (109559282).
9) (GalNAc)1 (GlcNAc)1 (Man)1 (Rib-ol)2 (Xyl)1 (P)3 (Ser/Thr)1 => (GalNAc)1 (GlcA)1 (GlcNAc)1 (Man)1 (Rib-ol)2 (Xyl)1 (P)3 (Ser/Thr)1. G13095 + UDP-D-glucuronate <=> G13096 + UDP (R12296, EC 2.4.1.-). Catalysed by beta-1,4-glucuronyltransferase 1: B4GAT1 (109554460).
10) (GalNAc)1 (GlcA)1 (GlcNAc)1 (Man)1 (Rib-ol)2 (Xyl)1 (P)3 (Ser/Thr)1 => (GalNAc)1 (GlcA)1 (GlcNAc)1 (Man)1 (Rib-ol)2 (Xyl)2 (P)3 (Ser/Thr)1. G13096 + UDP-D-xylose <=> G13097 + UDP (R12297, EC 2.4.2.-). Catalysed by glycosyltransferase-like protein LARGE: LARGE1 (109559490), LARGE2 (109569527).
11) (GalNAc)1 (GlcA)1 (GlcNAc)1 (Man)1 (Rib-ol)2 (Xyl)2 (P)3 (Ser/Thr)1 => (GalNAc)1 (GlcA)2 (GlcNAc)1 (Man)1 (Rib-ol)2 (Xyl)2 (P)3 (Ser/Thr)1. G13097 + UDP-D-glucuronate <=> G13098 + UDP (R12298, EC 2.4.1.-). Catalysed by glycosyltransferase-like protein LARGE: LARGE1, LARGE2.

[Further reactions]
(Man)1 (Ser/Thr)1 => (GlcNAc)1 (Man)1 (Ser/Thr)1. UDP-N-acetyl-D-glucosamine + G13027 <=> UDP + G13026 (R07619, EC 2.4.1.-). Catalysed by beta-1,2-N-acetylglucosaminyltransferase: POMGNT1 (109556342).
(GlcNAc)1 (Man)1 (Ser/Thr)1 => (GlcNAc)2 (Man)1 (Ser/Thr)1. UDP-N-acetyl-D-glucosamine + G13026 <=> UDP + G13028 (R07621, EC 2.4.1.-). Catalysed by mannosyl alpha-1,6-glycoprotein beta-1,6-N-acetyl-glucosaminyltransferase, isozyme B: MGAT5B (109574536).

[Other genes on the map]
B3GAT1 (109569771): galactosylgalactosylxylosylprotein 3-beta-glucuronosyltransferase 1 [K00735; EC 2.4.1.135]
ST3GAL3 (109556395): CMP-N-acetylneuraminate-beta-1,4-galactoside alpha-2,3-sialyltransferase isoform X1 [K00781; EC 2.4.3.6]
FUT9 (109563638): alpha-(1,3)-fucosyltransferase 9 [K03663; EC 2.4.1.152]
FUT4 (109568779): galactoside alpha-1,3-fucosyltransferase 4 [K07632; EC 2.4.1.-]
B4GALT1 (109563168): beta-1,4-galactosyltransferase 1 [K07966; EC 2.4.1.22, 2.4.1.90, 2.4.1.38, 2.4.1.-]
B4GALT2 (109556391): beta-1,4-galactosyltransferase 2 [K07967; EC 2.4.1.22, 2.4.1.90, 2.4.1.38, 2.4.1.-]
B4GALT3 (109578355): beta-1,4-galactosyltransferase 3 [K07968; EC 2.4.1.90, 2.4.1.38, 2.4.1.-]
CHST10 (109565845): carbohydrate 3-sulfotransferase 10 [K09674; EC 2.8.2.-]
B3GAT2 (109563701): galactosylgalactosylxylosylprotein 3-beta-glucuronosyltransferase 2 [K10157; EC 2.4.1.135]

[Modules complete in this genome]
O-glycan biosynthesis, mannose type (core M3) (M00872)
